Regulon: ONIVA03G15280 targets
Species: Oryza nivara
Database: PlantRegMap
Method: promoter scan with the factor's binding motif, no further support

Genes with the motif in their promoter (232):
ONIVA08G15910, ONIVA03G04260, EPlONIG00000001031, ONIVA04G24250, ONIVA03G09980, ONIVA11G17420, ONIVA12G12290, ONIVA04G00590, ONIVA03G04160, ONIVA01G44010, ONIVA03G42420, ONIVA11G04580, EPlONIG00000000207, ONIVA06G28100, ONIVA02G23600, EPlONIG00000000825, ONIVA01G10700, ONIVA05G17310, ONIVA10G00410, ONIVA10G10230, ONIVA09G13270, ONIVA11G02410, ONIVA03G20200, EPlONIG00000001927, ONIVA06G23940,
ONIVA09G15470, EPlONIG00000001391, ONIVA10G01450, ONIVA05G07370, ONIVA10G05010, ONIVA04G01370, ONIVA04G10040, ONIVA09G19000, ONIVA02G31520, ONIVA06G26140, ONIVA03G03970, ONIVA06G26870, ONIVA02G08160, ONIVA01G11640, ONIVA01G44800, ONIVA03G43190, ONIVA08G17180, ONIVA08G20760, ONIVA06G19310, ONIVA08G17770, ONIVA04G06060, ONIVA01G27330, ONIVA07G15930, ONIVA05G00600, ONIVA01G19880,
ONIVA09G09040, ONIVA10G00690, ONIVA11G01030, ONIVA08G00430, ONIVA02G27060, ONIVA04G13570, ONIVA01G46160, ONIVA03G21980, ONIVA01G17460, ONIVA03G10700, ONIVA07G25300, ONIVA06G01400, ONIVA04G16100, ONIVA05G24620, ONIVA02G22460, ONIVA03G22790, ONIVA05G23560, ONIVA12G12300, ONIVA01G49440, ONIVA05G12600, EPlONIG00000000765, ONIVA05G14610, ONIVA12G00660, ONIVA09G00500, ONIVA10G00760,
ONIVA08G07570, EPlONIG00000001502, ONIVA06G04560, ONIVA10G17930, ONIVA06G04060, ONIVA11G19810, ONIVA09G06140, ONIVA07G15710, ONIVA01G19310, ONIVA08G06370, ONIVA08G01160, ONIVA02G36310, ONIVA06G09420, ONIVA01G39430, ONIVA01G06830, ONIVA03G39850, EPlONIG00000001233, ONIVA05G28990, ONIVA06G19610, ONIVA05G28930, ONIVA03G22950, ONIVA01G18530, ONIVA12G18080, EPlONIG00000000039, ONIVA07G15720,
ONIVA07G13680, ONIVA03G33560, ONIVA03G29450, EPlONIG00000000040, ONIVA05G19030, ONIVA05G07930, ONIVA03G26660, ONIVA08G19830, ONIVA09G04320, ONIVA03G31050, ONIVA09G10690, ONIVA09G06150, ONIVA10G09150, ONIVA03G16350, ONIVA06G27270, ONIVA01G50160, EPlONIG00000001886, ONIVA02G30020, ONIVA08G13650, ONIVA09G18740, ONIVA06G00890, ONIVA01G32590, ONIVA08G06360, EPlONIG00000000459, ONIVA05G21190,
ONIVA07G22350, ONIVA02G02240, ONIVA01G03700, ONIVA09G12850, ONIVA03G09420, ONIVA11G15400, ONIVA03G04020, ONIVA01G49500, ONIVA03G18430, ONIVA06G07110, ONIVA03G29110, ONIVA09G03390, ONIVA04G11120, ONIVA03G20640, ONIVA08G06960, ONIVA06G26150, ONIVA02G06630, ONIVA06G08330, ONIVA05G11350, EPlONIG00000001544, ONIVA09G20270, ONIVA10G09500, ONIVA06G20800, ONIVA06G08000, ONIVA08G24450,
ONIVA03G04710, ONIVA09G03810, ONIVA11G23260, ONIVA07G18250, ONIVA11G04030, ONIVA10G17120, ONIVA07G21840, ONIVA05G30040, ONIVA05G17950, ONIVA04G23150, EPlONIG00000000776, ONIVA02G13740, ONIVA05G04200, ONIVA10G18970, ONIVA03G01570, ONIVA07G01270, ONIVA11G05160, ONIVA05G00410, ONIVA11G22360, ONIVA03G01550, ONIVA02G18750, ONIVA05G04270, ONIVA05G22230, ONIVA11G03050, ONIVA04G00300,
EPlONIG00000000868, ONIVA07G13240, EPlONIG00000001457, ONIVA06G09680, ONIVA09G16520, ONIVA04G07480, ONIVA09G00960, ONIVA08G07170, ONIVA06G27160, ONIVA03G13070, ONIVA10G01130, ONIVA01G10400, ONIVA05G27480, ONIVA07G21860, EPlONIG00000000566, ONIVA12G15780, ONIVA12G08360, ONIVA04G21110, ONIVA04G13060, ONIVA07G25860, ONIVA02G41280, ONIVA10G05650, EPlONIG00000000976, ONIVA04G21760, ONIVA11G13530,
ONIVA07G09130, ONIVA06G00090, ONIVA10G04490, ONIVA05G03640, ONIVA01G39160, ONIVA07G05880, ONIVA02G13750, ONIVA01G43210, ONIVA02G33760, ONIVA12G05930, ONIVA01G03110, ONIVA10G05730, ONIVA06G23430, ONIVA02G12370, ONIVA06G30290, ONIVA08G18940, ONIVA08G18430, ONIVA11G04010, EPlONIG00000000804, ONIVA04G14510, ONIVA01G47830, ONIVA03G13130, ONIVA06G11250, ONIVA04G17190, ONIVA12G09910,
ONIVA06G02390, ONIVA01G24390, ONIVA07G25220, ONIVA11G19480, ONIVA11G11720, ONIVA09G13700, ONIVA11G02060
